Tetrahydrofolate interconversion in Thermoclostridium stercorarium subsp. stercorarium DSM 8532

Class: One-carbon metabolism. Proteins placed by automatic annotation (unreviewed entries).

Member: glycine hydroxymethyltransferase (EC 2.1.2.1). Genes: glyA (Cst_c07730, L7VM08)
  (6R)-5,10-methylene-5,6,7,8-tetrahydrofolate + glycine + H2O = (6S)-5,6,7,8-tetrahydrofolate + L-serine [RHEA:15481]
Member: formate--tetrahydrofolate ligase (EC 6.3.4.3). Genes: fhs (Cst_c01120, L7VKA9)
  (6S)-5,6,7,8-tetrahydrofolate + formate + ATP = (6R)-10-formyltetrahydrofolate + ADP + phosphate [RHEA:20221]
Member: methenyltetrahydrofolate cyclohydrolase (EC 3.5.4.9); methylenetetrahydrofolate dehydrogenase (NADP(+)) (EC 1.5.1.5). Genes: folD (Cst_c14650, L7VP50)
  (6R)-5,10-methenyltetrahydrofolate + H2O = (6R)-10-formyltetrahydrofolate + H(+) [RHEA:23700]
  (6R)-5,10-methylene-5,6,7,8-tetrahydrofolate + NADP(+) = (6R)-5,10-methenyltetrahydrofolate + NADPH [RHEA:22812]
